ADP-L-glycero-beta-D-manno-heptose biosynthesis in Acetobacter tropicalis

Class: Nucleotide-sugar biosynthesis. Proteins placed by automatic annotation (unreviewed entries).

Sub-pathway: ADP-L-glycero-beta-D-manno-heptose from D-glycero-beta-D-manno-heptose 7-phosphate
Step 3 of 4: D-glycero-beta-D-manno-heptose 1-phosphate adenylyltransferase (EC 2.7.7.70); D-glycero-beta-D-manno-heptose-7-phosphate kinase (EC 2.7.1.167). Genes: hldE (AtDm6_0752, A0A094YVT9)
  D-glycero-beta-D-manno-heptose 1-phosphate + ATP + H(+) = ADP-D-glycero-beta-D-manno-heptose + diphosphate [RHEA:27465]
  D-glycero-beta-D-manno-heptose 7-phosphate + ATP = D-glycero-beta-D-manno-heptose 1,7-bisphosphate + ADP + H(+) [RHEA:27473]
Step 4 of 4: ADP-glyceromanno-heptose 6-epimerase (EC 5.1.3.20). Genes: hldD (AtDm6_0534, A0A094YXE0)
  ADP-D-glycero-beta-D-manno-heptose = ADP-L-glycero-beta-D-manno-heptose [RHEA:17577]
